MapMan bin: Cell wall organisation > hemicellulose > xyloglucan > modification and degradation > 1,2-alpha-fucosidase
Species: Lolium perenne
Database: MapMan bin assignment (PLAZA 5.0)
Identifier: 21.2.1.2.3
Parent bin: Cell wall organisation > hemicellulose > xyloglucan > modification and degradation

Genes assigned to this bin (2):
- V3.Lp_chr1_0G6746
- V3.Lp_chr7_0.1G5518
